# RNA biosynthesis > RNA polymerase III-dependent transcription > TFIIIc transcription factor complex

Organism: Lupinus albus
Source: MapMan bin assignment (PLAZA 5.0)

RNA biosynthesis > RNA polymerase III-dependent transcription > TFIIIc transcription factor complex > component TFC1/Tau95 (2):
- Lalb_Chr05g0212031
- Lalb_Chr05g0212041

RNA biosynthesis > RNA polymerase III-dependent transcription > TFIIIc transcription factor complex > component TFC2/YY1 (2):
- Lalb_Chr07g0185851
- Lalb_Chr13g0295611

RNA biosynthesis > RNA polymerase III-dependent transcription > TFIIIc transcription factor complex > promotor-binding component TFC3 (3):
Lalb_Chr10g0094381, Lalb_Chr10g0094391, Lalb_Chr10g0094641

RNA biosynthesis > RNA polymerase III-dependent transcription > TFIIIc transcription factor complex > component TFC4/Tau131 (1):
- Lalb_Chr07g0195581

RNA biosynthesis > RNA polymerase III-dependent transcription > TFIIIc transcription factor complex > component TFC7/Tau55 (1):
Lalb_Chr20g0109751

Identifier: 15.4.4
Parent bin: RNA biosynthesis > RNA polymerase III-dependent transcription
Child terms with annotated genes: RNA biosynthesis > RNA polymerase III-dependent transcription > TFIIIc transcription factor complex > component TFC1/Tau95 (2); RNA biosynthesis > RNA polymerase III-dependent transcription > TFIIIc transcription factor complex > component TFC2/YY1 (2); RNA biosynthesis > RNA polymerase III-dependent transcription > TFIIIc transcription factor complex > promotor-binding component TFC3 (3); RNA biosynthesis > RNA polymerase III-dependent transcription > TFIIIc transcription factor complex > component TFC4/Tau131 (1); RNA biosynthesis > RNA polymerase III-dependent transcription > TFIIIc transcription factor complex > component TFC7/Tau55 (1)
